3',5'-cyclic AMP degradation in Edolisoma coerulescens

Class: Purine metabolism. Proteins placed by automatic annotation (unreviewed entries).

Sub-pathway: AMP from 3',5'-cyclic AMP
Step 1 of 1: 3',5'-cyclic-AMP phosphodiesterase (EC 3.1.4.53). Genes: Pde4d (EDOCOE_R03951, A0A7K9N7M4), Pde4b (EDOCOE_R12757, A0A7K9NKW6)
  3',5'-cyclic AMP + H2O = AMP + H(+) [RHEA:25277]
